Organism: Dokdonia sp. MED134
Source: GCF_000152925Cyc (gene list; steps from MetaCyc) (computationally predicted pathway/genome database)

Reactions in order:
1. GDP + a reduced thioredoxin => dGDP + an oxidized thioredoxin + H2O (EC 1.17.4.1)
2. ATP + dGDP => ADP + dGTP (EC 2.7.4.6)

Genes (3): MED134_RS11005, MED134_RS11010, MED134_RS13580

Pathway name: guanosine deoxyribonucleotides de novo biosynthesis I

Identifier: PWY-7226
Pathway class: Guanosine Deoxyribonucleotide De Novo Biosynthesis
Part of: superpathway of guanosine nucleotides de novo biosynthesis I; superpathway of purine nucleotides de novo biosynthesis I
Linked pathways: GDP -> guanosine ribonucleotides de novo biosynthesis
Expected taxonomic range: Eukaryota; Archaea; Bacteria
